Organism: Paramesorhizobium salinisoli. Proteins placed by automatic annotation (unreviewed entries).

Sub-pathway: betaine from betaine aldehyde
Step 1 of 1: betaine-aldehyde dehydrogenase (EC 1.2.1.8); choline dehydrogenase (EC 1.1.99.1). Genes: betA (DUT91_13575, A0A368K1P7)
  betaine aldehyde + NAD(+) + H2O = glycine betaine + NADH + 2 H(+) [RHEA:15305]
  choline + A = betaine aldehyde + AH2 [RHEA:17433]
Step 1 of 1: betaine-aldehyde dehydrogenase (EC 1.2.1.8). Genes: betB (DUT91_13580, A0A368K1Q8)
  betaine aldehyde + NAD(+) + H2O = glycine betaine + NADH + 2 H(+) [RHEA:15305]
  betaine aldehyde + NADP(+) + H2O = glycine betaine + NADPH + 2 H(+) [RHEA:30067]

Not placed at a step:
Other members. Genes: betI (DUT91_13565, A0A368K1P5)

Pathway: betaine biosynthesis via choline pathway (amine and polyamine biosynthesis) in Paramesorhizobium salinisoli.
